S-adenosyl-L-methionine biosynthesis in Hydrotalea sandarakina

Class: Amino-acid biosynthesis. Proteins placed by automatic annotation (unreviewed entries).

Sub-pathway: S-adenosyl-L-methionine from L-methionine
Step 1 of 1: methionine adenosyltransferase (EC 2.5.1.6). Genes: metK (LX80_01095, A0A2W7RSL3)
  L-methionine + ATP + H2O = S-adenosyl-L-methionine + phosphate + diphosphate [RHEA:21080]
